Xyloglucan biosynthesis in Theobroma cacao

Organism: Theobroma cacao. PlantSEED functional roles with their genes and reactions; genes were assigned by protein similarity to curated Arabidopsis enzymes.

Galactoside 2-alpha-L-fucosyltransferase (EC 2.4.1.69)
  genes: Thecc1EG014094t3, Thecc1EG011656t1
  GUANOSINE_DIPHOSPHATE_FUCOSE + Xyloglucans-Galactose-23 <=> GDP + H+ + XLFG-Xyloglucans

Class: Cell wall

MetaCyc pathways covered: xyloglucan biosynthesis